Organism: Danio rerio

Inferred computationally, by protein orthology, from the curated human pathway; names of forms and residue numbers follow that pathway's proteins.

Steps, following the curated links (steps without a link are placed after those that make their inputs):

1. RET binds GFRA1,GFRA2
Inputs: GFRA1, GFRA2 + A8E7C6
Outputs: RET:GFRA1,GFRA2
Location: plasma membrane
Where:
  GFRA1, GFRA2 = any of gfra1a, gfra2a
  RET:GFRA1,GFRA2 = complex of GFRA1, GFRA2, A8E7C6
Evidence (PubMed): 16979782, 10545102, 9491986, 8657299, 10829012, 10774729, 11988777, 3078962, 8493557, 8674117, 8657309, 8945474, 9883723, 9192684
Followed by: step 2

2. GDNF,NRTN bind RET:GFRA1,GFRA2
Inputs: GDNF,NRTN [extracellular region] + RET:GFRA1,GFRA2 [plasma membrane]
Outputs: RET:GFRA1,GFRA2:GDNF,NRTN [plasma membrane]
Where:
  GDNF,NRTN = any of GDNF (gdnfa), NRTN
  RET:GFRA1,GFRA2:GDNF,NRTN = complex of GDNF,NRTN, RET:GFRA1,GFRA2
Evidence (PubMed): 9697851, 17553423, 8657307, 9182803, 8493557, 10069331, 8674117, 9407096, 8657308, 20064391, 16481427, 8657306, 9728913, 8945474, 10069332, 9192684
Followed by: step 3

3. RET dimerizes
Inputs: 2 RET:GFRA1,GFRA2:GDNF,NRTN
Outputs: 2x RET:GFRA:GDNF complexes
Location: plasma membrane
Where:
  2x RET:GFRA:GDNF complexes = complex of 2 RET:GFRA1,GFRA2:GDNF,NRTN
Evidence (PubMed): 15044950, 11491658, 7824936, 16732321, 11988777, 10356294
Followed by: step 4, step 12

4. RET tyrosine phosphorylation
Inputs: 2x RET:GFRA:GDNF complexes [plasma membrane] + 30 ATP [cytosol]
Outputs: 2x p-5Y-RET:GDNF:GFRA complexes [plasma membrane] + 30 ADP [cytosol]
Catalysed by: 2x RET:GFRA:GDNF complexes [plasma membrane], transmembrane receptor protein tyrosine kinase activity (active unit: A8E7C6) (EC 2.7.10.1)
Where:
  2x p-5Y-RET:GDNF:GFRA complexes = complex of 2 p-5Y-RET:GFRA1,GFRA2:GDNF,NRTN
  p-5Y-RET:GFRA1,GFRA2:GDNF,NRTN = complex of GDNF,NRTN, p-5Y-RET:GFRA1,GFRA2
  p-5Y-RET:GFRA1,GFRA2 = complex of GFRA1, GFRA2, p-5Y-RET homologue A8E7C6
  p-5Y-RET homologue A8E7C6: with O4'-phospho-L-tyrosine at 905, O4'-phospho-L-tyrosine at 981, O4'-phospho-L-tyrosine at 1062, O4'-phospho-L-tyrosine at 1096, O4'-phospho-L-tyrosine at 1015
Evidence (PubMed): 9299438, 10995764, 9478934, 11182089, 12771945, 15286081, 10208419, 23378586, 20210798, 12242309, 11470823, 17036197, 15013219, 8662982, 11000521, 10652352, 8637703, 9627110, 15569713, 14766744, 10448070, 10409632, 20877310, 10430490, 11237712, 10531419, 8995255, 11360177, 11390647, 20682772, 8570170, 11002419, 8798576, 16847065, 14711813
Followed by: step 14, step 9, step 11, step 10, step 8, step 6, step 7, step 5

5. 2x p-5Y-RET:GDNF:GFRA complexes bind GRB2-1:SOS1
Inputs: 2x p-5Y-RET:GDNF:GFRA complexes [plasma membrane] + GRB2-1:SOS1 [cytosol]
Outputs: 2x p-5Y-RET:GDNF:GFRA complexes:GRB2-1:SOS1 [plasma membrane]
Where:
  GRB2-1:SOS1 = complex of Homologues of GRB2-1, SOS1
  Homologues of GRB2-1 = any of grb2a, grb2b
  2x p-5Y-RET:GDNF:GFRA complexes:GRB2-1:SOS1 = complex of 2x p-5Y-RET:GDNF:GFRA complexes, GRB2-1:SOS1
Evidence (PubMed): 10995764, 9299438, 8995255, 9764818, 10409632, 11002419, 8570170, 11607835
Leads on, in another pathway, to: RAS GEFs promote RAS nucleotide exchange

6. 2x p-5Y-RET:GDNF:GFRA complexes bind GRB7,10
Inputs: 2x p-5Y-RET:GDNF:GFRA complexes [plasma membrane] + grb10a [cytosol]
Outputs: 2x p-5Y-RET:GDNF:GFRA complexes:GRB7,GRB10 [plasma membrane]
Where:
  2x p-5Y-RET:GDNF:GFRA complexes:GRB7,GRB10 = complex of 2x p-5Y-RET:GDNF:GFRA complexes, grb10a
Evidence (PubMed): 7665556, 8631863

7. 2x p-5Y-RET:GDNF:GFRA complexes bind PLCgamma1
Inputs: 2x p-5Y-RET:GDNF:GFRA complexes [plasma membrane] + PLCG1 [cytosol]
Outputs: 2x p-5Y-RET:GDNF:GFRA complexes:PLCG1 [plasma membrane]
Where:
  2x p-5Y-RET:GDNF:GFRA complexes:PLCG1 = complex of 2x p-5Y-RET:GDNF:GFRA complexes, PLCG1
Evidence (PubMed): 22355350, 8628282

8. 2x p-5Y-RET:GDNF:GFRA complexes binds DOK1,DOK2,DOK4,DOK5,DOK6
Inputs: 2x p-5Y-RET:GDNF:GFRA complexes [plasma membrane] + DOK1,DOK2,DOK4,DOK5,DOK6 [cytosol]
Outputs: 2x p-5Y-RET:GDNF:GFRA complexes:DOK1,DOK2,DOK4,DOK5,DOK6 [plasma membrane]
Where:
  DOK1,DOK2,DOK4,DOK5,DOK6 = any of dok1b, DOK4, DOK6
  2x p-5Y-RET:GDNF:GFRA complexes:DOK1,DOK2,DOK4,DOK5,DOK6 = complex of 2x p-5Y-RET:GDNF:GFRA complexes, DOK1,DOK2,DOK4,DOK5,DOK6
Evidence (PubMed): 11470823, 15286081, 20210798

9. 2x p-5Y-RET:GDNF:GFRA complexes bind RET interactors
Inputs: 2x p-5Y-RET:GDNF:GFRA complexes [plasma membrane] + RET interactors [cytosol]
Outputs: 2x p-5Y-RET:GDNF:GFRA complexes:RET interactors [plasma membrane]
Where:
  RET interactors = any of PDLIM7, MAPK7, irs2b, PRKCA (prkcaa)
  2x p-5Y-RET:GDNF:GFRA complexes:RET interactors = complex of 2x p-5Y-RET:GDNF:GFRA complexes, RET interactors
Evidence (PubMed): 11237712, 15569713, 12771945, 14766744, 8662982, 11000521, 12242309

10. 2x p-5Y-RET:GDNF:GFRA complexes bind FRS2
Inputs: 2x p-5Y-RET:GDNF:GFRA complexes + frs2b(1-508)
Outputs: 2x p-5Y-RET:GDNF:GFRA complexes:FRS2
Location: plasma membrane
Where:
  2x p-5Y-RET:GDNF:GFRA complexes:FRS2 = complex of 2x p-5Y-RET:GDNF:GFRA complexes, frs2b(1-508)
Evidence (PubMed): 11182089, 11360177, 11390647, 16847065

11. 2x p-5Y-RET:GDNF:GFRA complexes bind SRC1, RAP1GAP
Inputs: 2x p-5Y-RET:GDNF:GFRA complexes [plasma membrane] + SRC-1, RAP1GAP [cytosol]
Outputs: 2x p-5Y-RET:GDNF:GFRA complexes:SRC-1,RAP1GAP [plasma membrane]
Where:
  SRC-1, RAP1GAP = any of rap1gapa, SRC-2
  2x p-5Y-RET:GDNF:GFRA complexes:SRC-1,RAP1GAP = complex of 2x p-5Y-RET:GDNF:GFRA complexes, SRC-1, RAP1GAP
Evidence (PubMed): 14766744, 20877310

12. PKA phosphorylates RET:GDNF:GFRA dimer
Inputs: 2x RET:GFRA:GDNF complexes [plasma membrane] + 6 ATP [cytosol]
Outputs: 6 ADP [cytosol] + 2x RET:GFRA:GDNF complexes [plasma membrane]
Catalysed by: Protein kinase A catalytic subunit [cytosol], protein serine/threonine kinase activity (EC 2.7.11.-)
Where:
  Protein kinase A catalytic subunit = any of PRKACA (prkacab), PRKACB (prkacba)
Evidence (PubMed): 11886862, 20682772, 17050626

13. SHC1 in the RET complex is phosphorylated
Inputs: 2x p-5Y-RET:GDNF:GFRA complexes:SHC1
Outputs: 2x p-5Y-RET:GDNF:GFRA complexes:p-Y349,Y350,Y427-SHC1
Location: plasma membrane
Where:
  2x p-5Y-RET:GDNF:GFRA complexes:SHC1 = complex of 2x p-5Y-RET:GDNF:GFRA complexes, Ghost homologue of SHC1
  2x p-5Y-RET:GDNF:GFRA complexes:p-Y349,Y350,Y427-SHC1 = complex of 2x p-5Y-RET:GDNF:GFRA complexes, Ghost homologue of p-Y349,Y350,Y427-SHC1
Evidence (PubMed): 10995764, 9764818, 11002419, 10982827
Followed by: step 14, step 18

14. p-5Y-RET complexes bind GRB2
Inputs: Homologues of GRB2-1 [cytosol] + p-5Y-RET:GDNF:GFRA complexes with and without p-SHC1 [plasma membrane]
Outputs: 2x p-5Y-RET:GDNF:GFRA complexes with, without p-SHC1:GRB2-1 [plasma membrane]
Where:
  p-5Y-RET:GDNF:GFRA complexes with and without p-SHC1 = any of 2x p-5Y-RET:GDNF:GFRA complexes:p-Y349,Y350,Y427-SHC1, 2x p-5Y-RET:GDNF:GFRA complexes
  2x p-5Y-RET:GDNF:GFRA complexes with, without p-SHC1:GRB2-1 = any of 2x p-5Y-RET:GDNF:GFRA complexes:p-Y349,Y350,Y427-SHC1:GRB2-1, 2x p-5Y-RET:GDNF:GFRA complexes:GRB2-1
  2x p-5Y-RET:GDNF:GFRA complexes:p-Y349,Y350,Y427-SHC1:GRB2-1 = complex of Homologues of GRB2-1, 2x p-5Y-RET:GDNF:GFRA complexes:p-Y349,Y350,Y427-SHC1
  2x p-5Y-RET:GDNF:GFRA complexes:GRB2-1 = complex of 2x p-5Y-RET:GDNF:GFRA complexes, Homologues of GRB2-1
Evidence (PubMed): 10995764, 9885561, 11002419, 22871571, 10982827
Followed by: step 15

15. p-5Y-RET-GRB2-containing complexes bind GAB1,GAB2
Inputs: GAB2 [cytosol] + 2x p-5Y-RET:GDNF:GFRA complexes with, without p-SHC1:GRB2-1 [plasma membrane]
Outputs: 2x p-5Y-RET:GDNF:GFRA complexes with, without p-SHC1:GRB2-1:GAB1,GAB2 [plasma membrane]
Where:
  2x p-5Y-RET:GDNF:GFRA complexes with, without p-SHC1:GRB2-1:GAB1,GAB2 = complex of GAB2, 2x p-5Y-RET:GDNF:GFRA complexes with, without p-SHC1:GRB2-1
Evidence (PubMed): 10995764, 9885561, 11002419, 26095858, 22871571
Followed by: step 16

16. GAB in p-5Y-RET:GDNF:GFRA complexes is phosphorylated
Inputs: 2x p-5Y-RET:GDNF:GFRA complexes with, without p-SHC1:GRB2-1:GAB1,GAB2 [plasma membrane] + 5 ATP [cytosol]
Outputs: 2x p-5Y-RET:GDNF:GFRA complexes with, without p-SHC1:GRB2-1:p-5Y-GAB1,p-5Y-GAB2 [plasma membrane] + 5 ADP [cytosol]
Where:
  2x p-5Y-RET:GDNF:GFRA complexes with, without p-SHC1:GRB2-1:p-5Y-GAB1,p-5Y-GAB2 = complex of p-5Y-GAB2, 2x p-5Y-RET:GDNF:GFRA complexes with, without p-SHC1:GRB2-1
  p-5Y-GAB2: with O4'-phospho-L-tyrosine at 452, O4'-phospho-L-tyrosine at 476, O4'-phospho-L-tyrosine at 584, O4'-phospho-L-tyrosine at 614, O4'-phospho-L-tyrosine at 643
Evidence (PubMed): 10995764, 10871282, 9885561, 11943184, 9356464, 15170389, 11334882, 12628344, 25528308, 19909369, 15550174, 16386802, 18950707, 11002419, 10788507, 26095858, 22871571, 10982827
Followed by: step 17

17. p-5Y-GAB in the RET-GRB2-GAB complexes binds p85-PI3K
Inputs: 2x p-5Y-RET:GDNF:GFRA complexes with, without p-SHC1:GRB2-1:p-5Y-GAB1,p-5Y-GAB2 [plasma membrane] + p85-containing Class 1A PI3Ks [cytosol]
Outputs: 2x p-5Y-RET:GDNF:GFRA complexes with, without p-SHC1:GRB2-1:p-5Y-GAB1,p-5Y-GAB2:p85-containing Class 1A PI3Ks [plasma membrane]
Where:
  p85-containing Class 1A PI3Ks = any of PI3K alpha, PI3K beta, PI3K delta
  PI3K alpha = complex of PI3K-regulatory subunits, PIK3CA
  PI3K-regulatory subunits = any of PIK3R1, PIK3R2, pik3r3a
  PI3K beta = complex of PIK3CB, PI3K-regulatory subunits
  PI3K delta = complex of PI3K-regulatory subunits, PIK3CD
  2x p-5Y-RET:GDNF:GFRA complexes with, without p-SHC1:GRB2-1:p-5Y-GAB1,p-5Y-GAB2:p85-containing Class 1A PI3Ks = complex of 2x p-5Y-RET:GDNF:GFRA complexes with, without p-SHC1:GRB2-1:p-5Y-GAB1,p-5Y-GAB2, p85-containing Class 1A PI3Ks
Evidence (PubMed): 10995764, 10448070, 18950707, 7876105, 9356464, 2174051, 11002419, 11334882, 8086005, 15550174

18. 2x p-5Y-RET:GDNF:GFRA complexes:p-Y349,Y350,Y427-SHC1 binds GRB2-1:SOS1
Inputs: 2x p-5Y-RET:GDNF:GFRA complexes:p-Y349,Y350,Y427-SHC1 [plasma membrane] + GRB2-1:SOS1 [cytosol]
Outputs: 2x p-5Y-RET:GDNF:GFRA complexes:p-Y349,Y350,Y427-SHC1:GRB2-1:SOS1 [plasma membrane]
Where:
  2x p-5Y-RET:GDNF:GFRA complexes:p-Y349,Y350,Y427-SHC1:GRB2-1:SOS1 = complex of 2x p-5Y-RET:GDNF:GFRA complexes:p-Y349,Y350,Y427-SHC1, GRB2-1:SOS1
Evidence (PubMed): 9299438, 10995764, 8995255, 10409632, 11002419, 8570170, 11607835
Leads on, in another pathway, to: RAS GEFs promote RAS nucleotide exchange

19. RET binds GFRA4
Inputs: A8E7C6 + gfra4b
Outputs: RET:GFRA4
Location: plasma membrane
Where:
  RET:GFRA4 = complex of A8E7C6, gfra4b
Evidence (PubMed): 16979782, 10545102, 9491986, 8657299, 10829012, 10774729, 11988777, 3078962, 8493557, 8674117, 8657309, 8945474, 9883723

20. RET binds GFRA1,GFRA3
Inputs: A8E7C6 + GFRA1,GFRA3
Outputs: RET:GFRA1,GFRA3
Location: plasma membrane
Where:
  GFRA1,GFRA3 = any of gfra1a, GFRA3
  RET:GFRA1,GFRA3 = complex of A8E7C6, GFRA1,GFRA3
Evidence (PubMed): 16979782, 10545102, 9491986, 8657299, 10829012, 10774729, 11988777, 3078962, 8493557, 8674117, 8657309, 8945474, 9883723, 9192684

Members (31): A0A0R4I9X7, A0A2R8RKR5, A8E7C6, E7F0P2, dok1b, dok6, frs2b, gdnfa, gfra1a, gfra2a, gfra3, gfra4b, grb10a, grb2a, grb2b, irs2b, mapk7, pdlim7, pik3ca, pik3cb, pik3cd, pik3r1, pik3r2, pik3r3a, plcg1, prkacab, prkacba, prkcaa, rap1gapa, sos1, src

Pathway: RET signaling
Reactome R-DRE-8853659

Parent pathway: Axon guidance

Evidence (PubMed): 8114940, 11641220, 11182089, 8099202, 17553423, 10958791, 16600854, 8114939, 8493557, 8674117, 2406025, 8657309, 17036197, 20064391, 16237148, 15013219, 9883723, 9192684, 8114938, 7906417, 9491986, 10774729, 11713247, 9182803, 3078962, 9407096, 7906866, 25838128, 8945474